Organism: Anaerobacillus isosaccharinicus NB2006, genome GCF_001866075.3 (Bacilli); 7 of 8 orthologous groups of one pathway present.

- PlsC, 1-acyl-sn-glycerol-3-phosphate acyltransferase (COG0204; EC 2.3.1.51): AWH56_RS10400 (WP_071318463.1, 239 aa), AWH56_RS22770 (WP_071318076.1, 189 aa), AWH56_RS24995 (WP_071319430.1, 195 aa)
- CdsA, CDP-diglyceride synthetase (COG0575; EC 2.7.7.41): AWH56_RS17495 (WP_071318610.1, 264 aa)
- Cls, Phosphatidylserine/phosphatidylglycerophosphate/cardiolipin synthase (COG1502; EC 2.7.8.8): AWH56_RS06485 (WP_071319023.1, 397 aa), AWH56_RS15735 (WP_071318521.1, 503 aa)
- Psd, Phosphatidylserine decarboxylase (COG0688; EC 4.1.1.65): AWH56_RS00610 (WP_071317434.1, 259 aa)
- PgsA, Phosphatidylglycerophosphate synthase (COG0558; EC 2.7.8.5): AWH56_RS12770 (WP_071316998.1, 193 aa), AWH56_RS17680 (WP_071316364.1, 192 aa)
- PgpA, Phosphatidylglycerophosphatase A (COG1267; EC 3.1.3.27): AWH56_RS10930 (WP_083388459.1, 164 aa), AWH56_RS15990 (WP_071317222.1, 186 aa)
- PgpB, Membrane-associated phospholipid phosphatase (COG0671; EC 3.1.3.27): AWH56_RS03925 (WP_194269192.1, 199 aa), AWH56_RS13040 (WP_071318295.1, 283 aa), AWH56_RS15200 (WP_071318041.1, 297 aa)
Not found in this genome: PlsB (COG2937)

Pathway or system: Phospholipid biosynthesis.
